Organism: Streptomyces scabiei 87.22. Proteins placed by automatic annotation (unreviewed entries).

Sub-pathway: (S)-dihydroorotate from bicarbonate
Step 1 of 3: carbamoyl-phosphate synthase (glutamine-hydrolyzing) (EC 6.3.5.5); glutaminase (EC 3.5.1.2). Genes: pyrAA (SCAB_75221, C9Z7K2)
  hydrogencarbonate + L-glutamine + 2 ATP + H2O = carbamoyl phosphate + L-glutamate + 2 ADP + phosphate + 2 H(+) [RHEA:18633]
  L-glutamine + H2O = L-glutamate + NH4(+) [RHEA:15889]
Step 1 of 3: carbamoyl-phosphate synthase (glutamine-hydrolyzing) (EC 6.3.5.5); carbamoyl-phosphate synthase (ammonia) (EC 6.3.4.16). Genes: pyrA (SCAB_75231, C9Z7K3)
  hydrogencarbonate + L-glutamine + 2 ATP + H2O = carbamoyl phosphate + L-glutamate + 2 ADP + phosphate + 2 H(+) [RHEA:18633]
  hydrogencarbonate + NH4(+) + 2 ATP = carbamoyl phosphate + 2 ADP + phosphate + 2 H(+) [RHEA:18029]
Step 2 of 3: aspartate carbamoyltransferase (EC 2.1.3.2). Genes: pyrB (SCAB_75191, C9Z7J9)
  carbamoyl phosphate + L-aspartate = N-carbamoyl-L-aspartate + phosphate + H(+) [RHEA:20013]
Step 3 of 3: dihydroorotase (EC 3.5.2.3). Genes: pyrC (SCAB_75201, C9Z7K0)
  (S)-dihydroorotate + H2O = N-carbamoyl-L-aspartate + H(+) [RHEA:24296]

Sub-pathway: orotate from (S)-dihydroorotate (quinone route)
Step 1 of 1: dihydroorotate dehydrogenase (quinone) (EC 1.3.5.2). Genes: pyrD (SCAB_75241, C9Z7K4)
  (S)-dihydroorotate + a quinone = orotate + a quinol [RHEA:30187]

Sub-pathway: UMP from orotate
Step 1 of 2: orotate phosphoribosyltransferase (EC 2.4.2.10). Genes: pyrE (SCAB_42171, C9Z434)
  orotidine 5'-phosphate + diphosphate = orotate + 5-phospho-alpha-D-ribose 1-diphosphate [RHEA:10380]
Step 2 of 2: orotidine-5'-phosphate decarboxylase (EC 4.1.1.23). Genes: pyrF (SCAB_75251, C9Z7K5)
  orotidine 5'-phosphate + H(+) = UMP + CO2 [RHEA:11596]

Pathway: UMP biosynthesis via de novo pathway (pyrimidine metabolism) in Streptomyces scabiei 87.22.
